UMP biosynthesis via de novo pathway in Mucilaginibacter achroorhodeus

Class: Pyrimidine metabolism. Proteins placed by automatic annotation (unreviewed entries).

Sub-pathway: (S)-dihydroorotate from bicarbonate
Step 1 of 3: carbamoyl-phosphate synthase (glutamine-hydrolyzing) (EC 6.3.5.5); glutaminase (EC 3.5.1.2). Genes: carA (FPZ42_15815, A0A563TYY5)
  hydrogencarbonate + L-glutamine + 2 ATP + H2O = carbamoyl phosphate + L-glutamate + 2 ADP + phosphate + 2 H(+) [RHEA:18633]
  L-glutamine + H2O = L-glutamate + NH4(+) [RHEA:15889]
Step 2 of 3: aspartate carbamoyltransferase (EC 2.1.3.2). Genes: pyrB (FPZ42_09250, A0A563U7B3)
  carbamoyl phosphate + L-aspartate = N-carbamoyl-L-aspartate + phosphate + H(+) [RHEA:20013]

Sub-pathway: orotate from (S)-dihydroorotate (quinone route)
Step 1 of 1: dihydroorotate dehydrogenase (quinone) (EC 1.3.5.2). Genes: pyrD (FPZ42_00840, A0A563U8T3)
  (S)-dihydroorotate + a quinone = orotate + a quinol [RHEA:30187]

Sub-pathway: UMP from orotate
Step 1 of 2: orotate phosphoribosyltransferase (EC 2.4.2.10). Genes: pyrE (FPZ42_12490, A0A563U1H6)
  orotidine 5'-phosphate + diphosphate = orotate + 5-phospho-alpha-D-ribose 1-diphosphate [RHEA:10380]
Step 2 of 2: orotidine-5'-phosphate decarboxylase (EC 4.1.1.23). Genes: pyrF (FPZ42_00135, A0A563UBJ1)
  orotidine 5'-phosphate + H(+) = UMP + CO2 [RHEA:11596]
